Phosphatidylethanolamine biosynthesis in Mycobacterium avium subsp. hominissuis

Class: Phospholipid metabolism. Proteins placed by automatic annotation (unreviewed entries).

Sub-pathway: phosphatidylethanolamine from CDP-diacylglycerol
Step 2 of 2: phosphatidylserine decarboxylase (EC 4.1.1.65). Genes: psd (DFS55_02850, A0A2A3L723)
  a 1,2-diacyl-sn-glycero-3-phospho-L-serine + H(+) = a 1,2-diacyl-sn-glycero-3-phosphoethanolamine + CO2 [RHEA:20828]
